Reactions with no subsystem in Prevotella disiens FB035 09AN
Subsystem of AGORA2 Prevotella disiens FB035 09AN, a genome-scale metabolic model of Prevotella disiens FB035 09AN, version 2.01. It holds 1 reaction.

1. biomass272
   0.0030965 10-Formyltetrahydrofolate + 0.0030965 2-Demethylmenaquinone 8 + 0.0030965 5-Methyltetrahydrofolate + 0.0030965 acyl carrier protein + 0.025011 Peptidoglycan polymer (n subunits) + 0.0030965 Adenosylcobalamin + 0.42793 L-alanine + 0.0030965 S-Adenosyl-L-methionine + 0.2467 L-arginine + 0.20083 L-asparagine + 0.20083 L-aspartate + 40.1102 ATP + 0.0030965 calcium(2+) + 0.0030965 Chloride + 0.010648 cardiolipin (tetraoctadecanoyl, n-C18:0) + 0.010648 cardiolipin (14-methyl-hexadecanoyl, anteiso-C17) + 0.010648 cardiolipin (15-methyl-hexadecanoyl, iso-C17) + 0.0030965 CoA + 0.0030965 Co2+ + 0.025011 core oligosaccharide lipid A + 0.084104 CTP + 0.0030965 Cu2+ + 0.076146 L-cysteine + 0.019154 dATP + 0.012891 dCTP + 0.012891 dGTP + DNA replication + 0.02504 dTDP-L-rhamnose + 0.019154 dTTP + 0.0030965 FAD + 0.0030965 Fe2+ + 0.0030965 Fe3+ + 0.21909 L-glutamine + 0.21909 L-glutamate + 0.50987 Glycine + 0.0030965 Reduced glutathione + 0.13541 GTP + 35.5403 H2O + 0.079264 L-histidine + 0.2418 L-isoleucine + 0.0030965 potassium + 0.02504 KDO(2)-lipid IV(A) with laurate + 0.37539 L-leucine + 0.28544 L-lysine + 0.1278 L-methionine + 0.0030965 magnesium + 0.0030965 Mn2+ + 0.0030965 Menaquinone 8 + 0.0030965 NAD+ + 0.0030965 NADP+ + 0.010648 phosphatidylethanolamine (dioctadecanoyl, n-C18:0) + 0.010648 Phosphatidylethanolamine (14-methyl-hexadecanoyl, anteiso-C17) + 0.010648 Phosphatidylethanolamine (15-methyl-hexadecanoyl, iso-C17) + 0.010648 Phosphatidylglycerol (dioctadecanoyl, n-C18:0) + 0.010648 Phosphatidylglycerol (14-methyl-hexadecanoyl, anteiso-C17) + 0.010648 Phosphatidylglycerol (15-methyl-hexadecanoyl, iso-C17) + 0.15452 L-phenylalanine + 0.0030965 Protoheme + 0.18435 L-proline + Protein biosynthesis + 0.0030965 Putrescine + 0.0030965 Pyridoxal 5-phosphate + 0.0030965 Ubiquinone-8 + 0.0030965 Riboflavin + RNA transcription + 0.17946 L-serine + 0.0030965 Siroheme + 0.0030965 sulfate + 0.0030965 Spermidine + 0.0030965 5,6,7,8-Tetrahydrofolate + 0.0030965 Thiamine diphosphate + 0.21107 L-threonine + 0.047202 L-tryptophan + 0.12068 L-tyrosine + 0.025011 Undecaprenyl diphosphate + 0.090832 UTP + 0.35223 L-valine + 0.0030965 Zinc => 0.025011 Peptidoglycan polymer (n-1 subunits) + 40 ADP + 0.0030965 apoprotein + Produced biomass + 0.0030965 Cobinamide + 0.0030965 5,6-Dimethylbenzimidazole + 40 H+ + 39.9969 phosphate + 0.48461 Diphosphate  (cytoplasm)